Pathway: beta-Lactam resistance - Treponema peruense
KEGG pathway tper01501
Organism: Treponema peruense (Prokaryotes > Bacteria > Spirochaetota > Treponema)
The steps and any description are KEGG's general ones. This genome's genes are matched to them by orthology.
Class: Human Diseases > Drug resistance: antimicrobial

Interactions and regulation (reference wiring, genes placed by orthology):
* beta-Lactam antibiotics inhibits IWA51_04880 [mrcA], mrdA, IWA51_08615 [ftsI] and the complex of IWA51_06605 [acrB]/IWA51_09125 [acrB] + IWA51_06610 [acrA]/IWA51_09130 [acrA] + IWA51_06615 [tolC]/IWA51_09135 [tolC].
* beta-Lactam antibiotics indirectly activates IWA51_11940 [oppA] group (IWA51_11940 [oppA], IWA51_12400 [oppA], IWA51_12395 [oppB], IWA51_12390 [oppC], IWA51_12380 [oppF]).
* IWA51_11940 [oppA] group indirectly activates IWA51_03940 [nagZ]/IWA51_08305 [nagZ].

Genes:
* IWA51_03940: glycoside hydrolase family 3 protein [K01207; EC 3.2.1.52]
* IWA51_08305: glycoside hydrolase family 3 protein [K01207; EC 3.2.1.52]
* IWA51_11940: peptide ABC transporter substrate-binding protein [K15580]
* IWA51_12400: hypothetical protein [K15580]
* IWA51_12395: ABC transporter permease [K15581]
* IWA51_12390: ABC transporter permease [K15582]
* IWA51_12380: ATP-binding cassette domain-containing protein [K10823]
* IWA51_06610: efflux RND transporter periplasmic adaptor subunit [K03585]
* IWA51_09130: efflux RND transporter periplasmic adaptor subunit [K03585]
* IWA51_06605: efflux RND transporter permease subunit [K18138]
* IWA51_09125: efflux RND transporter permease subunit [K18138]
* IWA51_06615: TolC family protein [K12340]
* IWA51_09135: TolC family protein [K12340]
* IWA51_04880: PBP1A family penicillin-binding protein [K05366; EC 2.4.99.28, 3.4.16.4]
* mrdA (IWA51_06235): penicillin-binding protein 2 [K05515; EC 3.4.16.4]
* IWA51_08615: transpeptidase family protein [K03587; EC 3.4.16.4]
